Organism: Glycine max
Source: MapMan bin assignment (PLAZA 5.0)

Genes assigned to this bin (6):
BRI1A, BRI1B, BRL1A, BRL1B, BRL2A, BRL2B

MapMan bin: Phytohormone action > brassinosteroid > perception and signal transduction > receptor complex > receptor protein kinase (BRI/BRL)
Identifier: 11.3.2.1.1
Parent bin: Phytohormone action > brassinosteroid > perception and signal transduction > receptor complex
